Organism: Spirodela polyrhiza. PlantSEED functional roles with their genes and reactions; genes were assigned by protein similarity to curated Arabidopsis enzymes.

Omega-6 oleate desaturase (EC 1.14.19.-)
  genes: Spipo0G0076400
  1-(9Z-octadecenoyl)-2-(9Z,12Z-octadecadienoyl)-sn-glycero-3-phosphocholine <=> 2 H+ + 1,2-(9Z,12Z-octadecadienoyl)-sn-glycero-3-phosphocholine
  1,2-(9Z-octadecenoyl)-sn-glycero-3-phosphocholine <=> 2 H+ + 1-18:2-2-18:1-phosphatidylcholine
  1-Hexadecanoyl-2-(9Z-octadecenoyl)-sn-glycero-3-phosphocholine <=> 2 H+ + 1-16:0-2-18:2-phosphatidylcholine
  1,2-(9Z-octadecenoyl)-sn-glycero-3-phosphocholine <=> 2 H+ + 1-(9Z-octadecenoyl)-2-(9Z,12Z-octadecadienoyl)-sn-glycero-3-phosphocholine
  1-(9Z-octadecenoyl)-2-(9Z,12Z,15Z-octadecatrienoyl)-sn-glycero-3-phosphocholine <=> 2 H+ + 1-(9Z,12Z-octadecadienoyl)-2-(9Z,12Z,15Z-octadecatrienoyl)-sn-glycero-3-phosphocholine
  1-18:3-2-18:1-phosphatidylcholine <=> 2 H+ + 1-18:3-2-18:2-phosphatidylcholine
  1-18:2-2-18:1-phosphatidylcholine <=> 2 H+ + 1,2-(9Z,12Z-octadecadienoyl)-sn-glycero-3-phosphocholine
Omega-3 linoleate desaturase (EC 1.14.19.-)
  genes: Spipo23G0036000
  1-18:3-2-18:2-phosphatidylcholine <=> 2 H+ + 1,2-(9Z,12Z,15Z-octadecatrienoyl)-sn-glycero-3-phosphocholine
  1,2-(9Z,12Z-octadecadienoyl)-sn-glycero-3-phosphocholine <=> 2 H+ + 1-18:3-2-18:2-phosphatidylcholine
  1-18:2-2-18:1-phosphatidylcholine <=> 2 H+ + 1-18:3-2-18:1-phosphatidylcholine
  1,2-(9Z,12Z-octadecadienoyl)-sn-glycero-3-phosphocholine <=> 2 H+ + 1-(9Z,12Z-octadecadienoyl)-2-(9Z,12Z,15Z-octadecatrienoyl)-sn-glycero-3-phosphocholine
  1-16:0-2-18:2-phosphatidylcholine <=> 2 H+ + 1-16:0-2-18:3-phosphatidylcholine
  1-(9Z-octadecenoyl)-2-(9Z,12Z-octadecadienoyl)-sn-glycero-3-phosphocholine <=> 2 H+ + 1-(9Z-octadecenoyl)-2-(9Z,12Z,15Z-octadecatrienoyl)-sn-glycero-3-phosphocholine
  1-(9Z,12Z-octadecadienoyl)-2-(9Z,12Z,15Z-octadecatrienoyl)-sn-glycero-3-phosphocholine <=> 2 H+ + 1,2-(9Z,12Z,15Z-octadecatrienoyl)-sn-glycero-3-phosphocholine
FAD4-type (trans) fatty acid desaturase (EC 1.14.19.-)
  genes: Spipo8G0007600
  1-(9Z,12Z-octadecadienoyl)-2-hexadecanoyl-sn-glycero-3-phospho-(1'-sn-glycerol) <=> 2 H+ + 1-(9Z,12Z-octadecadienoyl)-2-(3E-hexadecenoyl)-sn-glycero-3-phospho-(1'-sn-glycerol)
  1-18:1-2-16:0-phosphatidylglycerol <=> 2 H+ + 1-(9Z-octadecenoyl)-2-(3E-hexadecenoyl)-sn-glycero-3-phospho-(1'-sn-glycerol)
  1-(9Z,12Z,15Z-octadecatrienoyl)-2-hexadecanoyl-sn-glycero-3-phospho-(1'-sn-glycerol) <=> 2 H+ + 1-(9Z,12Z,15Z-octadecatrienoyl)-2-(3E-hexadecenoyl)-sn-glycero-3-phospho-(1'-sn-glycerol)
Omega-6 fatty acid desaturase (EC 1.14.19.-)
  genes: Spipo12G0044500, Spipo0G0076400
  O2 + Donor-H2 + Oleoyl-groups <=> 2 H2O + Acceptor + Linoleoyl-groups
  1-(9Z-octadecenoyl)-2-(7Z,10Z-hexadecadienoyl)-3-O-beta-D-galactosyl-sn-glycerol <=> 2 H+ + 1-(9Z,12Z-octadecadienoyl)-2-(7Z,10Z-hexadecadienoyl)-3-O-beta-D-galactosyl-sn-glycerol
  1-(9Z,12Z,15Z-octadecatrienoyl)-2-(7Z-hexadecenoyl)-3-O-beta-D-galactosyl-sn-glycerol <=> 2 H+ + 1-(9Z,12Z,15Z-octadecatrienoyl)-2-(7Z,10Z-hexadecadienoyl)-3-O-beta-D-galactosyl-sn-glycerol
  1-(9Z-octadecenoyl)-2-(7Z,10Z,13Z-hexadecatrienoyl)-3-O-beta-D-galactosyl-sn-glycerol <=> 2 H+ + 1-(9Z,12Z-octadecadienoyl)-2-(7Z,10Z,13Z-hexadecatrienoyl)-3-O-beta-D-galactosyl-sn-glycerol
  1-18:1-2-16:0-digalactosyldiacylglycerol <=> 2 H+ + 1-18:2-2-16:0-digalactosyldiacylglycerol
  1-(9Z-octadecenoyl)-2-(7Z-hexadecenoyl)-3-O-beta-D-galactosyl-sn-glycerol, <=> 2 H+ + 1-(9Z,12Z-octadecadienoyl)-2-(7Z-hexadecenoyl)-3-O-beta-D-galactosyl-sn-glycerol
  1-(9Z-octadecenoyl)-2-(7Z-hexadecenoyl)-3-O-beta-D-galactosyl-sn-glycerol, <=> 2 H+ + 1-(9Z-octadecenoyl)-2-(7Z,10Z-hexadecadienoyl)-3-O-beta-D-galactosyl-sn-glycerol
  1-(9Z-octadecenoyl)-2-(3E-hexadecenoyl)-sn-glycero-3-phospho-(1'-sn-glycerol) <=> 2 H+ + 1-(9Z,12Z-octadecadienoyl)-2-(3E-hexadecenoyl)-sn-glycero-3-phospho-(1'-sn-glycerol)
  1-(9Z,12Z-octadecadienoyl)-2-(7Z-hexadecenoyl)-3-O-beta-D-galactosyl-sn-glycerol <=> 2 H+ + 1-(9Z,12Z-octadecadienoyl)-2-(7Z,10Z-hexadecadienoyl)-3-O-beta-D-galactosyl-sn-glycerol
  1-(9Z-octadecenoyl)-2-hexadecanoyl-3-O-beta-D-galactosyl-sn-glycerol <=> 2 H+ + 1-(9Z,12Z-octadecadienoyl)-2-hexadecanoyl-3-O-beta-D-galactosyl-sn-glycerol
  1-18:1-2-16:0-phosphatidylglycerol <=> 2 H+ + 1-(9Z,12Z-octadecadienoyl)-2-hexadecanoyl-sn-glycero-3-phospho-(1'-sn-glycerol)
Omega-3 fatty acid desaturase (EC 1.14.19.-)
  genes: Spipo23G0035900, Spipo23G0036000
  1,2-(9Z,12Z-octadecadienoyl)-3-O-beta-D-galactosyl-sn-glycerol <=> 2 H+ + 1-(9Z,12Z-octadecadienoyl)-2-(9Z,12Z,15Z-octadecatrienoyl)-3-O-beta-D-galactosyl-sn-glycerol
  1-16:0-2-18:2-digalactosyldiacylglycerol <=> 2 H+ + 1-16:0-2-18:3-digalactosyldiacylglycerol
  1-(9Z,12Z-octadecadienoyl)-2-hexadecanoyl-3-O-beta-D-galactosyl-sn-glycerol <=> 2 H+ + 1-(9Z,12Z,15Z-octadecatrienoyl)-2-hexadecanoyl-3-O-beta-D-galactosyl-sn-glycerol
  1-(9Z,12Z-octadecadienoyl)-2-(7Z,10Z-hexadecadienoyl)-3-O-beta-D-galactosyl-sn-glycerol <=> 2 H+ + 1-(9Z,12Z,15Z-octadecatrienoyl)-2-(7Z,10Z-hexadecadienoyl)-3-O-beta-D-galactosyl-sn-glycerol
  1-(9Z,12Z-octadecadienoyl)-2-(9Z,12Z,15Z-octadecatrienoyl)-3-O-beta-D-galactosyl-sn-glycerol <=> 2 H+ + 1,2-(9Z,12Z,15Z-octadecatrienoyl)-3-O-beta-D-galactosyl-sn-glycerol
  1-18:2-2-16:0-digalactosyldiacylglycerol <=> 2 H+ + 1-18:3-2-16:0-digalactosyldiacylglycerol
  1-(9Z,12Z-octadecenoyl)-2-(9Z,12Z,15Z-octadecatrienoyl)-3-O-[alpha-D-galactosyl-(1->6)-O-beta-D-galactosyl]-sn-glycerol <=> 2 H+ + 1,2-(9Z,12Z,15Z-octadecatrienoyl)-3-O-[alpha-D-galactosyl-(1->6)-O-beta-D-galactosyl]-sn-glycerol
  1,2-(9Z,12Z-octadecadienoyl)-3-O-[alpha-D-galactosyl-(1->6)-O-beta-D-galactosyl]-sn-glycerol <=> 2 H+ + 1-18:3-2-18:2-digalactosyldiacylglycerol
  1-(9Z,12Z-octadecadienoyl)-2-(7Z-hexadecenoyl)-3-O-beta-D-galactosyl-sn-glycerol <=> 2 H+ + 1-(9Z,12Z,15Z-octadecatrienoyl)-2-(7Z-hexadecenoyl)-3-O-beta-D-galactosyl-sn-glycerol
  1,2-(9Z,12Z-octadecadienoyl)-3-O-[alpha-D-galactosyl-(1->6)-O-beta-D-galactosyl]-sn-glycerol <=> 2 H+ + 1-(9Z,12Z-octadecenoyl)-2-(9Z,12Z,15Z-octadecatrienoyl)-3-O-[alpha-D-galactosyl-(1->6)-O-beta-D-galactosyl]-sn-glycerol
  1-(9Z,12Z-octadecadienoyl)-2-(7Z,10Z-hexadecadienoyl)-3-O-beta-D-galactosyl-sn-glycerol <=> 2 H+ + 1-(9Z,12Z-octadecadienoyl)-2-(7Z,10Z,13Z-hexadecatrienoyl)-3-O-beta-D-galactosyl-sn-glycerol
  1-(9Z,12Z-octadecadienoyl)-2-hexadecanoyl-sn-glycero-3-phospho-(1'-sn-glycerol) <=> 2 H+ + 1-(9Z,12Z,15Z-octadecatrienoyl)-2-hexadecanoyl-sn-glycero-3-phospho-(1'-sn-glycerol)
  1-(9Z,12Z,15Z-octadecatrienoyl)-2-(7Z,10Z-hexadecadienoyl)-3-O-beta-D-galactosyl-sn-glycerol <=> 2 H+ + 1-(9Z,12Z,15Z-octadecatrienoyl)-2-(7Z,10Z,13Z-hexadecatrienoyl)-3-O-beta-D-galactosyl-sn-glycerol
  1-(9Z,12Z-octadecadienoyl)-2-(3E-hexadecenoyl)-sn-glycero-3-phospho-(1'-sn-glycerol) <=> 2 H+ + 1-(9Z,12Z,15Z-octadecatrienoyl)-2-(3E-hexadecenoyl)-sn-glycero-3-phospho-(1'-sn-glycerol)
  1,2-(9Z,12Z-octadecadienoyl)-3-O-beta-D-galactosyl-sn-glycerol <=> 2 H+ + 1-18:3-2-18:2-monogalactosyldiacylglycerol
  1-18:3-2-18:2-monogalactosyldiacylglycerol <=> 2 H+ + 1,2-(9Z,12Z,15Z-octadecatrienoyl)-3-O-beta-D-galactosyl-sn-glycerol
  1-(9Z-octadecenoyl)-2-(7Z,10Z-hexadecadienoyl)-3-O-beta-D-galactosyl-sn-glycerol <=> 2 H+ + 1-(9Z-octadecenoyl)-2-(7Z,10Z,13Z-hexadecatrienoyl)-3-O-beta-D-galactosyl-sn-glycerol
  1-18:3-2-18:2-digalactosyldiacylglycerol <=> 2 H+ + 1,2-(9Z,12Z,15Z-octadecatrienoyl)-3-O-[alpha-D-galactosyl-(1->6)-O-beta-D-galactosyl]-sn-glycerol
  1-(9Z,12Z-octadecadienoyl)-2-(7Z,10Z,13Z-hexadecatrienoyl)-3-O-beta-D-galactosyl-sn-glycerol <=> 2 H+ + 1-(9Z,12Z,15Z-octadecatrienoyl)-2-(7Z,10Z,13Z-hexadecatrienoyl)-3-O-beta-D-galactosyl-sn-glycerol

PlantSEED subsystem: Phospholipid desaturation.
Class: Lipids
MetaCyc pathways covered: phospholipid desaturation